Organism: Corallococcus coralloides DSM 2259. Proteins placed by automatic annotation (unreviewed entries).

Sub-pathway: (S)-tetrahydrodipicolinate from L-aspartate
Step 1 of 4: aspartate kinase (EC 2.7.2.4). Genes: lysC (COCOR_04658, H8MJC8), ask (COCOR_02555, H8MS89)
  L-aspartate + ATP = 4-phospho-L-aspartate + ADP [RHEA:23776]
Step 1 of 4: aspartate kinase (EC 2.7.2.4); homoserine dehydrogenase (EC 1.1.1.3). Genes: thrA (COCOR_00009, H8MRX3)
  L-aspartate + ATP = 4-phospho-L-aspartate + ADP [RHEA:23776]
  L-homoserine + NAD(+) = L-aspartate 4-semialdehyde + NADH + H(+) [RHEA:15757]
  L-homoserine + NADP(+) = L-aspartate 4-semialdehyde + NADPH + H(+) [RHEA:15761]
Step 3 of 4: 4-hydroxy-tetrahydrodipicolinate synthase (EC 4.3.3.7). Genes: dapA (COCOR_06475, H8MT28)
  L-aspartate 4-semialdehyde + pyruvate = (2S,4S)-4-hydroxy-2,3,4,5-tetrahydrodipicolinate + H2O + H(+) [RHEA:34171]
Step 4 of 4: 4-hydroxy-tetrahydrodipicolinate reductase (EC 1.17.1.8). Genes: dapB (COCOR_06474, H8MT27)
  (S)-2,3,4,5-tetrahydrodipicolinate + NADP(+) + H2O = (2S,4S)-4-hydroxy-2,3,4,5-tetrahydrodipicolinate + NADPH + H(+) [RHEA:35331]
  (S)-2,3,4,5-tetrahydrodipicolinate + NAD(+) + H2O = (2S,4S)-4-hydroxy-2,3,4,5-tetrahydrodipicolinate + NADH + H(+) [RHEA:35323]

Sub-pathway: DL-2,6-diaminopimelate from LL-2,6-diaminopimelate
Step 1 of 1: diaminopimelate epimerase (EC 5.1.1.7). Genes: dapF (COCOR_02425, H8MPH8)
  (2S,6S)-2,6-diaminopimelate = meso-2,6-diaminopimelate [RHEA:15393]

Sub-pathway: L-lysine from DL-2,6-diaminopimelate
Step 1 of 1: diaminopimelate decarboxylase (EC 4.1.1.20). Genes: lysA (COCOR_06476, H8MT29)
  meso-2,6-diaminopimelate + H(+) = L-lysine + CO2 [RHEA:15101]

Not placed at a step:
Other members. Genes: asd (COCOR_04993, H8MPW1)

Pathway: L-lysine biosynthesis via DAP pathway (amino-acid biosynthesis) in Corallococcus coralloides DSM 2259.
